Organism: Camelina sativa
Source: PlantRegMap
Method: promoter motif matches that lie in conserved elements or pass the FunTFBS conservation filter

Targets with a functional binding site (FunTFBS) (45):
Csa07g006840, Csa17g007720, Csa01g002790, Csa18g014220, Csa12g004960, Csa13g018870, Csa07g006850, Csa10g020210, Csa10g004750, Csa08g002260, Csa04g052080, Csa06g041150, Csa20g016530, Csa20g023650, Csa05g009290, Csa06g048340, Csa12g026450, Csa07g007750, Csa08g012240, Csa15g005480, Csa16g003280, Csa13g056720, Csa11g005270, Csa14g005700, Csa10g049540,
Csa18g022910, Csa09g088280, Csa04g057790, Csa03g005810, Csa01g002780, Csa11g023230, Csa00507s030, Csa14g051450, Csa06g021330, Csa20g024960, Csa16g003270, Csa20g023660, Csa13g025970, Csa16g034390, Csa03g038980, Csa12g033810, Csa17g007710, Csa08g008200, Csa07g003560, Csa20g027040

Regulon: Csa05g072260 targets
